MapMan bin: Vesicle trafficking > Golgi-ER retrograde trafficking > Coat protein I (COPI) coatomer machinery > coat protein complex > cargo adaptor F-subcomplex > subunit gamma
Species: Malus domestica
Database: MapMan bin assignment (PLAZA 5.0)
Identifier: 22.2.1.1.4.2
Parent bin: Vesicle trafficking > Golgi-ER retrograde trafficking > Coat protein I (COPI) coatomer machinery > coat protein complex > cargo adaptor F-subcomplex

Genes assigned to this bin (4):
- MD07G1122900
- MD05G1067500
- MD10G1077500
- MD10G1077400
